Tetrahydrofolate biosynthesis in Amycolatopsis balhimycina DSM 5908

Class: Cofactor biosynthesis. Proteins placed by automatic annotation (unreviewed entries).

Sub-pathway: 2-amino-4-hydroxy-6-hydroxymethyl-7,8-dihydropteridine diphosphate from 7,8-dihydroneopterin triphosphate
Step 3 of 4: dihydroneopterin aldolase (EC 4.1.2.25). Genes: folB (DMA12_23895, A0A428WF27)
  7,8-dihydroneopterin = 6-hydroxymethyl-7,8-dihydropterin + glycolaldehyde [RHEA:10540]
Step 4 of 4: 2-amino-4-hydroxy-6-hydroxymethyldihydropteridine diphosphokinase (EC 2.7.6.3). Genes: folK (DMA12_23890, A0A428WF11)
  6-hydroxymethyl-7,8-dihydropterin + ATP = (7,8-dihydropterin-6-yl)methyl diphosphate + AMP + H(+) [RHEA:11412]

Not placed at a step:
Other members. Genes: DMA12_15655 (A0A428WNF8), folP (DMA12_12470, A0A428WSS6)
